TRNA-queuosine biosynthesis in Halomonas icarae

Class: tRNA modification. Proteins placed by automatic annotation (unreviewed entries).

Member: preQ1 synthase (EC 1.7.1.13). Genes: queF (GRB80_00785, A0A7X4VW34)
  7-aminomethyl-7-carbaguanine + 2 NADP(+) = 7-cyano-7-carbaguanine + 2 NADPH + 3 H(+) [RHEA:13409]
Member: tRNA-guanosine(34) preQ1 transglycosylase (EC 2.4.2.29). Genes: tgt (GRB80_07530, A0A7X4VYI0)
  7-aminomethyl-7-carbaguanine + guanosine(34) in tRNA = 7-aminomethyl-7-carbaguanosine(34) in tRNA + guanine [RHEA:24104]
Member: S-adenosylmethionine:tRNA ribosyltransferase-isomerase (EC 2.4.99.17). Genes: queA (GRB80_07525, A0A7X5AMH7)
  7-aminomethyl-7-carbaguanosine(34) in tRNA + S-adenosyl-L-methionine = epoxyqueuosine(34) in tRNA + adenine + L-methionine + 2 H(+) [RHEA:32155]
Member: epoxyqueuosine reductase (EC 1.17.99.6). Genes: queG (GRB80_08110, A0A7X4W0G6)
  epoxyqueuosine(34) in tRNA + AH2 = queuosine(34) in tRNA + A + H2O [RHEA:32159]
